# Mucin type O-glycan biosynthesis - Phycodurus eques (leafy seadragon)
KEGG pathway pee00512
Organism: Phycodurus eques (leafy seadragon) (Eukaryotes > Animals > Fishes > other Teleostei)
The steps and any description are KEGG's general ones. This genome's genes are matched to them by orthology.
Class: Metabolism > Glycan biosynthesis and metabolism

## O-glycan biosynthesis, mucin type core (module M00056, partly present)
1. [Protein]-L-serine + UDP-N-acetyl-D-galactosamine => Tn antigen. UDP-N-acetyl-D-galactosamine + [Protein]-L-serine <=> UDP + Tn antigen (R05907, EC 2.4.1.41). Catalysed by polypeptide N-acetylgalactosaminyltransferase: galnt4 (133395453), galnt12 (133395454), 133395684, galnt11 (133396240), galnt2 (133396774), galnt18b (133399278), galnt9 (133400395), galnt1 (133401650), 133402936, galnt7 (133403635), 133405153, galnt17 (133405154), 133407500, galnt13 (133410710), galnt3 (133410718), 133411005, 133412093, galnt16 (133412987), 133416173, 133416301, galnt14 (133417008).
2. Tn antigen => Thomsen-Friedenreich antigen. UDP-D-galactose + Tn antigen <=> UDP + Thomsen-Friedenreich antigen (R05908, EC 2.4.1.122). Catalysed by glycoprotein-N-acetylgalactosamine 3-beta-galactosyltransferase: c1galt1a (133395660), c1galt1lb (133408930); C1GALT1-specific chaperone 1: c1galt1c1 (133407976).
3. Thomsen-Friedenreich antigen => (Gal)1 (GalNAc)1 (GlcNAc)1 (Ser/Thr)1. UDP-N-acetyl-D-glucosamine + Thomsen-Friedenreich antigen <=> UDP + G00025 (R05912, EC 2.4.1.102). Catalysed by beta-1,3-galactosyl-O-glycosyl-glycoprotein beta-1,6-N-acetylglucosaminyltransferase: 133400644; N-acetylglucosaminyltransferase 3, mucin type: gcnt3 (133403293); beta-1,6-N-acetylglucosaminyltransferase 4: 133400466.
4. From the product of step 1: Tn antigen => (GalNAc)1 (GlcNAc)1 (Ser/Thr)1. Reaction R05909. No gene is listed for this step.
5. (GalNAc)1 (GlcNAc)1 (Ser/Thr)1 => (GalNAc)1 (GlcNAc)2 (Ser/Thr)1. UDP-N-acetyl-D-glucosamine + G00028 <=> UDP + G00029 (R05915, EC 2.4.1.148). Catalysed by N-acetylglucosaminyltransferase 3, mucin type: gcnt3.
6. From the product of step 1: Tn antigen => (GalNAc)1 (GlcNAc)1 (Ser/Thr)1. UDP-N-acetyl-D-glucosamine + Tn antigen <=> UDP + G00031 (R05910, EC 2.4.1.102). Catalysed by beta-1,3-galactosyl-O-glycosyl-glycoprotein beta-1,6-N-acetylglucosaminyltransferase: 133400644.

## Further reactions
* Tn antigen => Sialyl-Tn antigen. CMP-N-acetylneuraminate + Tn antigen <=> CMP + Sialyl-Tn antigen (R05911, EC 2.4.3.3). Catalysed by alpha-N-acetylgalactosaminide alpha-2,6-sialyltransferase (sialyltransferase 7A): 133417976, 133418040.
* Thomsen-Friedenreich antigen => Sialyl T antigen. CMP-N-acetylneuraminate + Thomsen-Friedenreich antigen <=> CMP + Sialyl T antigen (R05913, EC 2.4.3.4). Catalysed by beta-galactoside alpha-2,3-sialyltransferase (sialyltransferase 4A): 133395525; beta-galactoside alpha-2,3-sialyltransferase (sialyltransferase 4B): st3gal2 (133402480).
* Sialyl T antigen => (Gal)1 (GalNAc)1 (Neu5Ac)2 (Ser/Thr)1. CMP-N-acetylneuraminate + Sialyl T antigen <=> CMP + G00027 (R05914, EC 2.4.3.3, 2.4.3.7). Catalysed by N-acetylgalactosaminide alpha-2,6-sialyltransferase (sialyltransferase 7C): st6galnac3 (133411310); alpha-N-acetylgalactosaminide alpha-2,6-sialyltransferase (sialyltransferase 7A): 133417976, 133418040; alpha-N-acetylgalactosaminide alpha-2,6-sialyltransferase (sialyltransferase 7B): st6galnac (133417933).
* Thomsen-Friedenreich antigen => (Gal)1 (GalNAc)1 (Neu5Ac)1 (Ser/Thr)1. CMP-N-acetylneuraminate + Thomsen-Friedenreich antigen <=> CMP + G10794 (R12704, EC 2.4.3.3). Catalysed by alpha-N-acetylgalactosaminide alpha-2,6-sialyltransferase (sialyltransferase 7A): 133417976, 133418040; alpha-N-acetylgalactosaminide alpha-2,6-sialyltransferase (sialyltransferase 7B): st6galnac.
* Thomsen-Friedenreich antigen => (Gal)1 (GalNAc)1 (GlcNAc)1 (Ser/Thr)1. UDP-N-acetyl-D-glucosamine + Thomsen-Friedenreich antigen <=> UDP + G13153 (R12705). Catalysed by beta-1,3-N-acetylglucosaminyltransferase 3: 133406257.
* (GalNAc)1 (GlcNAc)1 (Ser/Thr)1 => (Gal)1 (GalNAc)1 (GlcNAc)1 (Ser/Thr)1. UDP-D-galactose + G00031 <=> UDP + G00032 (R07628, EC 2.4.1.-). Catalysed by beta-1,4-galactosyltransferase 5: b4galt5 (133413515).
